Organism: Prevotella bivia DSM 20514. Proteins placed by automatic annotation (unreviewed entries).

Sub-pathway: 2-amino-4-hydroxy-6-hydroxymethyl-7,8-dihydropteridine diphosphate from 7,8-dihydroneopterin triphosphate
Step 3 of 4: dihydroneopterin aldolase (EC 4.1.2.25). Genes: PrebiDRAFT_2234 (I4ZCD9)
  7,8-dihydroneopterin = 6-hydroxymethyl-7,8-dihydropterin + glycolaldehyde [RHEA:10540]

Sub-pathway: 5,6,7,8-tetrahydrofolate from 7,8-dihydrofolate
Step 1 of 1: dihydrofolate reductase (EC 1.5.1.3). Genes: PrebiDRAFT_0070 (I4Z6N1)
  (6S)-5,6,7,8-tetrahydrofolate + NADP(+) = 7,8-dihydrofolate + NADPH + H(+) [RHEA:15009]

Not placed at a step:
Other members. Genes: PrebiDRAFT_0067 (I4Z6M8), PrebiDRAFT_1858 (I4ZBE5)

Pathway: tetrahydrofolate biosynthesis (cofactor biosynthesis) in Prevotella bivia DSM 20514.
